Gluconeogenesis in Sclerotinia borealis F-4128

Class: Carbohydrate biosynthesis. Proteins placed by automatic annotation (unreviewed entries).

Member: triose-phosphate isomerase (EC 5.3.1.1). Genes: SBOR_0427 (W9CX97)
  D-glyceraldehyde 3-phosphate = dihydroxyacetone phosphate [RHEA:18585]
Member: phosphoenolpyruvate carboxykinase (ATP) (EC 4.1.1.49). Genes: SBOR_4017 (W9CIB9)
  oxaloacetate + ATP = phosphoenolpyruvate + ADP + CO2 [RHEA:18617]
Member: pyruvate carboxylase (EC 6.4.1.1). Genes: SBOR_4269 (W9CLG9)
  hydrogencarbonate + pyruvate + ATP = oxaloacetate + ADP + phosphate + H(+) [RHEA:20844]
